One subsystem of AGORA2 Campylobacter ureolyticus CIT007, a genome-scale metabolic model of Campylobacter ureolyticus CIT007, version 2.01: 4 reactions and 4 genes.

- D-Erythrose 4-phosphate + H2O + NAD+ <-> 4-Phospho-D-erythronate + 2 H+ + NADH in the cytosol. Erythrose 4-phosphate dehydrogenase (EC 1.2.1.72), encoded by Campylobacter_ureolyticus_CIT007__.RAST.CDS.921. MetaNetX MNXR1822.
- Glyceraldehyde 3-phosphate + L-glutamine + D-ribulose 5-phosphate(2-) -> L-glutamate + 3 H2O + H+ + phosphate + Pyridoxal 5-phosphate in the cytosol. Pyridoxine biosynthesis glutamine amidotransferase (EC 2.4.2.-), encoded by Campylobacter_ureolyticus_CIT007__.RAST.CDS.110. MetaNetX MNXR79873.
- L-glutamate + 2-Oxo-3-hydroxy-4-phosphobutanoate <-> 2-Oxoglutarate + O-Phospho-4-hydroxy-L-threonine in the cytosol. O-Phospho-4-hydroxy-L-threonine:2-oxoglutarate aminotransferase (EC 2.6.1.52), encoded by Campylobacter_ureolyticus_CIT007__.RAST.CDS.1079. MetaNetX MNXR32039.
- H2O + O-Phospho-4-hydroxy-L-threonine -> 4-Hydroxy-L-threonine + phosphate in the cytosol. 4-Hydroxy-L-threonine synthase (EC 4.2.3.1), encoded by Campylobacter_ureolyticus_CIT007__.RAST.CDS.1260. MetaNetX MNXR239.

Genes: Campylobacter_ureolyticus_CIT007__.RAST.CDS.1260, Campylobacter_ureolyticus_CIT007__.RAST.CDS.921, Campylobacter_ureolyticus_CIT007__.RAST.CDS.1079, Campylobacter_ureolyticus_CIT007__.RAST.CDS.110

Subsystem: Vitamin B6 metabolism